Pyrimidine salvage in Candidatus Izimaplasma bacterium HR1

Genome GCA_000755705.1 (Mycoplasmota); 9 of 11 orthologous groups present.

- Cdd, Cytidine deaminase (COG0295; EC 3.5.4.5): KQ51_01126 (AIO19003.1, 130 aa)
  (1) cytidine + H2O + H(+) = uridine + NH4(+). (2) 2'-deoxycytidine + H2O + H(+) = 2'-deoxyuridine + NH4(+)
- Upp, Uracil phosphoribosyltransferase (COG0035; EC 2.4.2.9): KQ51_00052 (AIO17956.1, 208 aa)
  UMP + diphosphate = 5-phospho-alpha-D-ribose 1-diphosphate + uracil
- PyrR, Uracil phosphoribosyltransferase (COG2065; EC 2.4.2.9): KQ51_00417 (AIO18305.1, 170 aa), KQ51_01651 (AIO19527.1, 174 aa)
  UMP + diphosphate = 5-phospho-alpha-D-ribose 1-diphosphate + uracil
- Udk, Uridine kinase (COG0572; EC 2.7.1.48): KQ51_00539 (AIO18422.1, 181 aa), KQ51_01010 (AIO18889.1, 544 aa), KQ51_01638 (AIO19514.1, 210 aa), KQ51_01776 (AIO19650.1, 202 aa)
  (1) uridine + ATP = UMP + ADP + H(+). (2) cytidine + ATP = CMP + ADP + H(+)
- DeoA, Thymidine phosphorylase (COG0213; EC 2.4.2.4): KQ51_01284 (AIO19161.1, 434 aa)
  thymidine + phosphate = 2-deoxy-alpha-D-ribose 1-phosphate + thymine
- NrdA, Ribonucleotide reductase alpha subunit (COG0209; EC 1.17.4.1): KQ51_00424 (AIO18312.1, 843 aa)
  a 2'-deoxyribonucleoside 5'-diphosphate + [thioredoxin]-disulfide + H2O = a ribonucleoside 5'-diphosphate + [thioredoxin]-dithiol
- Tdk, Thymidine kinase (COG1435; EC 2.7.1.21): KQ51_00315 (AIO18203.1, 200 aa)
  thymidine + ATP = dTMP + ADP + H(+)
- Udp, Uridine phosphorylase (COG2820; EC 2.4.2.3): KQ51_00698 (AIO18578.1, 250 aa)
  uridine + phosphate = alpha-D-ribose 1-phosphate + uracil
- URH1, Pyrimidine-specific ribonucleoside hydrolase (COG1957; EC 3.2.2.8): KQ51_00964 (AIO18843.1, 312 aa), KQ51_01750 (AIO19624.1, 303 aa), KQ51_01756 (AIO19630.1, 323 aa), KQ51_01757 (AIO19631.1, 322 aa), KQ51_01758 (AIO19632.1, 322 aa)
  a pyrimidine ribonucleoside + H2O = a pyrimidine nucleobase + D-ribose
Not found in this genome: SsnA (COG0402), NrdB (COG0208)
